# Cell cycle organisation > DNA replication > preinitiation

Organism: Pisum sativum
Source: MapMan bin assignment (PLAZA 5.0)

Cell cycle organisation > DNA replication > preinitiation > origin recognition complex (7):
Psat6g012600, Psat7g024280, Psat0s2466g0040, Psat2g121160, Psat4g001160, Psat6g222760, Psat5g135040

Cell cycle organisation > DNA replication > preinitiation > MCM replicative DNA helicase complex (9):
- Psat7g056760
- Psat5g233520
- Psat7g182640
- Psat0s5166g0080
- Psat5g069120
- Psat4g032920
- Psat3g019960
- Psat7g090360
- Psat0s4013g0080

Cell cycle organisation > DNA replication > preinitiation > helicase auxiliary factor (CDT1) (5):
Psat1g051720 Psat7g163200 Psat6g055280 Psat0s3199g0080 Psat3g187520

Cell cycle organisation > DNA replication > preinitiation > helicase loading factor (CDC6) (1):
- Psat5g159760

Cell cycle organisation > DNA replication > preinitiation > DNA topoisomerase (TOP1) (2):
Psat3g192280, Psat6g102320

Cell cycle organisation > DNA replication > preinitiation > DNA topoisomerase (TOP2) (2):
- Psat0s825g0040
- Psat7g085320

Cell cycle organisation > DNA replication > preinitiation > chromatin stabilizing factor (TSK) (1):
Psat7g048200

Identifier: 13.2.1
Parent bin: Cell cycle organisation > DNA replication
Child terms with annotated genes: Cell cycle organisation > DNA replication > preinitiation > origin recognition complex (7); Cell cycle organisation > DNA replication > preinitiation > MCM replicative DNA helicase complex (9); Cell cycle organisation > DNA replication > preinitiation > helicase auxiliary factor (CDT1) (5); Cell cycle organisation > DNA replication > preinitiation > helicase loading factor (CDC6) (1); Cell cycle organisation > DNA replication > preinitiation > DNA topoisomerase (TOP1) (2); Cell cycle organisation > DNA replication > preinitiation > DNA topoisomerase (TOP2) (2); Cell cycle organisation > DNA replication > preinitiation > chromatin stabilizing factor (TSK) (1)
